One subsystem of EMBL GEMs Bordetella avium 197N, a genome-scale metabolic model of Bordetella avium 197N: 9 reactions and 5 genes.
The model file names no subsystems; reactions are grouped by the subsystem or pathway that their identifiers have in BiGG, VMH, KEGG or MetaCyc, so a group may be only a fragment of its pathway.

- Agmatine + H2O => H+ + Ammonium + N-Carbamoylputrescine in the cytosol. Agmatine deaminase (EC 3.5.3.12), no gene assigned.
- 2 H+ + 2 H2O + N-Carbamoylputrescine => Bicarbonate + Ammonium + Putrescine in the cytosol. N-carbamoylputrescine amidohydrolase, encoded by U0029_RS14090.
- Allantoin + H2O => Allantoate + H+ in the cytosol. Allantoinase (EC 3.5.2.5), encoded by U0029_RS14325.
- CO2 + 5,10-Methylenetetrahydrofolate + NADH + Ammonium => Glycine + NAD+ + 5,6,7,8-Tetrahydrofolate in the cytosol. GLYCL 2 (EC 2.1.2.10), encoded by gcvT.
- CO2 + H2O <=> Carbonic acid in the cytosol. Carboxylic acid dissociation, encoded by U0029_RS15600.
- Menaquinol 8 [cytosol] + Nitrate [periplasm] => Menaquinone 8 [cytosol] + H2O [periplasm] + Nitrite [periplasm]. Nitrate reductase (Menaquinol-8) (periplasm) (EC 1.7.99.4), no gene assigned.
- NADH + 2 Nitric oxide + 2 O2 => H+ + NAD+ + 2 Nitrate in the cytosol. Nitric oxide dioxygenase (EC 1.14.12.17), encoded by hmpA.
- NADPH + 2 Nitric oxide + 2 O2 => H+ + NADP+ + 2 Nitrate in the cytosol. Nitric oxide dioxygenase (EC 1.14.12.17), encoded by hmpA.
- 2 H+ + H2O + (-)-Ureidoglycolate => CO2 + Glyoxylate + 2 Ammonium in the cytosol. Ureidoglycolate hydrolase (EC 3.5.3.19), no gene assigned.

Genes: U0029_RS14325, U0029_RS14090, gcvT, U0029_RS15600, hmpA

Subsystem: Nitrogen metabolism